A KEGG organism pathway
Organism: Altererythrobacter rubellus (Prokaryotes > Bacteria > Alphaproteobacteria > Altererythrobacter)
Projected from a reference pathway through KEGG orthologs, so not all of it need apply to this organism.
Only part of this genome's gene assignments is listed here.

[Interactions and regulation (reference wiring, genes placed by orthology)]
* D-Mannose is linked to QQX03_05955 [manXa] (relation type not given).
* QQX03_05955 [manXa] is linked to D-Mannose 6-phosphate (relation type not given).

[Genes]
* QQX03_05955: PTS sugar transporter subunit IIA [K02793; EC 2.7.1.191]
* ptsP (QQX03_10715): phosphotransferase system, enzyme I, PtsP [K08484; EC 2.7.3.9]

Name of this pathway: Phosphotransferase system (PTS) - Altererythrobacter rubellus
KEGG pathway arue02060
Class: Environmental Information Processing > Membrane transport
